Xylose degradation

Organism: Brassica oleracea
Source: Plant Reactome R-BOL-1119451

Inferred computationally, by protein orthology, from the curated rice pathway; names of forms and residue numbers follow that pathway's proteins.

Part of: Carbohydrate metabolism

Steps in order:

(1) Xylose isomerase
Inputs: D-xylose
Outputs: D-xylulose
Location: cytosol
Enzyme or catalyst: Homologues of xylose isomerase (LOC_OS07G47290), xylose isomerase activity (EC 5.3.1.5)
Where:
  D-xylose = aldehydo-D-xylose
  Homologues of xylose isomerase (LOC_OS07G47290) = any of LOC106318390, Bo2g030210
Followed by: step 2

(2) Xylulokinase
Inputs: ATP + D-xylulose
Outputs: ADP + D-xylulose 5-phosphate + H+
Location: cytosol
Enzyme or catalyst: LOC106335900, D-xylulokinase activity (EC 2.7.1.17)

Participating genes (3): Bo2g030210, LOC106318390, LOC106335900